Pathway: Vitamin B6 metabolism - Rubrivivax benzoatilyticus
KEGG pathway rbn00750
Organism: Rubrivivax benzoatilyticus (Prokaryotes > Bacteria > Betaproteobacteria > Rubrivivax)
Genes are placed on KEGG's reference pathway by orthology. The organism may not use every step.
Class: Metabolism > Metabolism of cofactors and vitamins

Pyridoxal phosphate biosynthesis, erythrose-4P => pyridoxal-P (module M00124, partly present)
1. D-Erythrose 4-phosphate <=> 4-Phospho-D-erythronate. Reaction R01825. No gene is listed for this step.
2. 4-Phospho-D-erythronate <=> 2-Oxo-3-hydroxy-4-phosphobutanoate. Reaction R04210. No gene is listed for this step.
3. 2-Oxo-3-hydroxy-4-phosphobutanoate <=> O-Phospho-4-hydroxy-L-threonine. O-Phospho-4-hydroxy-L-threonine + 2-Oxoglutarate <=> 2-Oxo-3-hydroxy-4-phosphobutanoate + L-Glutamate (R05085, EC 2.6.1.52). Catalysed by phosphoserine aminotransferase: RBXJA2T_10044.
4. O-Phospho-4-hydroxy-L-threonine => 2-Amino-3-oxo-4-phosphonooxybutyrate. O-Phospho-4-hydroxy-L-threonine + NAD+ <=> 2-Amino-3-oxo-4-phosphonooxybutyrate + NADH + H+ (R05681, EC 1.1.1.262). Catalysed by 4-hydroxythreonine-4-phosphate dehydrogenase: RBXJA2T_06950.
5. 2-Amino-3-oxo-4-phosphonooxybutyrate => 3-Amino-2-oxopropyl phosphate. 2-Amino-3-oxo-4-phosphonooxybutyrate <=> 3-Amino-2-oxopropyl phosphate + CO2 (R07406, EC 1.1.1.262). Catalysed by 4-hydroxythreonine-4-phosphate dehydrogenase: RBXJA2T_06950.
6. 3-Amino-2-oxopropyl phosphate => Pyridoxine phosphate. 3-Amino-2-oxopropyl phosphate + 1-Deoxy-D-xylulose 5-phosphate <=> Pyridoxine phosphate + Orthophosphate + 2 H2O (R05838, EC 2.6.99.2). Catalysed by pyridoxine 5-phosphate synthase: RBXJA2T_06035.
7. Pyridoxine phosphate => Pyridoxal phosphate. Pyridoxine phosphate + Oxygen <=> Hydrogen peroxide + Pyridoxal phosphate (R00278, EC 1.4.3.5). Catalysed by pyridoxamine 5'-phosphate oxidase: RBXJA2T_06720, RBXJA2T_14911.

Further reactions
* O-Phospho-4-hydroxy-L-threonine => 4-Hydroxy-L-threonine. O-Phospho-4-hydroxy-L-threonine + H2O <=> 4-Hydroxy-L-threonine + Orthophosphate (R05086, EC 4.2.3.1). Catalysed by threonine synthase: RBXJA2T_19566.
* Pyridoxine <=> Pyridoxal. Pyridoxine + Oxygen <=> Pyridoxal + Hydrogen peroxide (R01711, EC 1.4.3.5). Catalysed by pyridoxamine 5'-phosphate oxidase: RBXJA2T_06720, RBXJA2T_14911.
* Pyridoxamine phosphate => Pyridoxal phosphate. Pyridoxamine phosphate + H2O + Oxygen <=> Pyridoxal phosphate + Ammonia + Hydrogen peroxide (R00277, EC 1.4.3.5). Catalysed by pyridoxamine 5'-phosphate oxidase: RBXJA2T_06720, RBXJA2T_14911.
* Pyridoxamine <=> Pyridoxal. Pyridoxamine + H2O + Oxygen <=> Pyridoxal + Ammonia + Hydrogen peroxide (R01710, EC 1.4.3.5). Catalysed by pyridoxamine 5'-phosphate oxidase: RBXJA2T_06720, RBXJA2T_14911.
